Dimethylallyl diphosphate biosynthesis in Cellulomonas hominis

Class: Isoprenoid biosynthesis. Proteins placed by automatic annotation (unreviewed entries).

Sub-pathway: dimethylallyl diphosphate from (2E)-4-hydroxy-3-methylbutenyl diphosphate
Step 1 of 1: 4-hydroxy-3-methylbut-2-enyl diphosphate reductase (EC 1.17.7.4). Genes: ispH (CHO01_08750, A0A511F907)
  isopentenyl diphosphate + 2 oxidized [2Fe-2S]-[ferredoxin] + H2O = (2E)-4-hydroxy-3-methylbut-2-enyl diphosphate + 2 reduced [2Fe-2S]-[ferredoxin] + 2 H(+) [RHEA:24488]
  dimethylallyl diphosphate + 2 oxidized [2Fe-2S]-[ferredoxin] + H2O = (2E)-4-hydroxy-3-methylbut-2-enyl diphosphate + 2 reduced [2Fe-2S]-[ferredoxin] + 2 H(+) [RHEA:24825]
